flavonoid biosynthesis (in equisetum)

Organism: Zea mays NC358
Source: MaizeGDB_E2P2_NC358 E2P2 pathway table (computationally predicted pathway/genome database)

Identifier: PWY-6787
Pathway class: Flavonoid Biosynthesis
Evidence in the reference record: computational

Summary (from the reference record of this pathway):
Flavonoids are secondary metabolites formed from phenylpropanoid and fatty acid derivatives and have important functions, acting as UV-B protectors [PMID 11724379], attractors of pollinators and seed dispersers, insect feeding attractors, anti-feedants, signal molecules in legume-rhizobium bacteria interactions [PMID 3738520], and fungicides. Flavonoids have also received a lot of attention due to their effect of human health. In some plant species, flavonoids are required for fertility, but this is not the case in Arabidopsis [PMID 8672888]. Biosynthesis is thought to occur in the cytoplasm through enzymes that are associated with the endoplasmatic reticulum membranes [PMID 3321063] where the enzymes form a large, macromolecular complex [PMID 10536025]. The structure of the major flavonoids in Arabidopsis have recently been described [PMID 10514319]. Under greenhouse conditions, only kaempferol glycosides accumulate in Arabidopsis. With higher UV exposure, quercetin metabolites can be detected as well [PMID 10514319]. Most flavonoids accumulate in the vacuole, the cuticular wax and in the cell wall [PMID 10975502]. Flavonoids are secondary metabolites formed from phenylpropanoid and fatty acid derivatives and have important functions, acting as UV-B protectors [PMID 11724379], attractors of pollinators and seed dispersers, insect feeding attractors, anti-feedants, signal molecules in legume-rhizobium bacteria interactions [PMID 3738520], and fungicides. Flavonoids have also received a lot of attention due to their effect of human health. In some plant species, flavonoids are required for fertility, but this is not the case in Arabidopsis [PMID 8672888]. Biosynthesis is thought to occur in the cytoplasm through enzymes that are associated with the endoplasmic reticulum membranes [PMID 3321063] where the enzymes form a large, macromolecular complex [PMID 10536025]. The structure of the major flavonoids in Arabidopsis have recently been described [PMID 10514319]. Under greenhouse conditions, only kaempferol glycosides accumulate in Arabidopsis. With higher UV exposure, quercetin metabolites can be detected as well [PMID 10514319]. Most flavonoids accumulate in the vacuole, the cuticular wax and in the cell wall [PMID 10975502]. Flavonoids constitute a relatively diverse family of aromatic molecules that are derived from Phenylalanine and malonyl-coenzyme A (CoA; via the fatty acidic pathway). [PMID 11402179] There are six major subgroups found in most higher plants: the chalcones, flavones, flavonols, flavandiols, anthocyanins, and condensed tannins (proanthocyanidins); a seventh group, the aurones, are not ubiquitos. Isoflavonoids are found mostly in legumes but also in a small number of non-legume plants and another specialized form of flavonoids, the phlobaphenes (monomers: 3-deoxyanthocyanins), have been detected in only a few species so far. Stilbenes, closely related to flavonoids, are synthesized by yet another group of unrelated species. About this pathway Equisetum arvense L (horsetail) grows in moist areas of temperate regions. The shoot has high levels of silicate and has been traditionally used as a cleansing agent. It is also used for a wide range of medicinal uses as it has a number of secondary metabolites that are bioactive agents[PMID 21301385]. The infertile shoots posses high levels of flavonoids, caffeic esters and complex glucosides. The fertile portion or the sporophyte lacks flavonoids. The equisetum flavonoids were shown to have antioxidant, germination-inhibitory and hepatoprotective effects [PMID 20170379], [PMID 20011829]. The protoflavones; protoapigenin and protogenkwaninare are promising anticarcinogenic agents. This pathway shows the flavonoid biosynthesis in infertile shoots of horsetail. 2-oxoglutarate-dependent dioxygenases convert flavonones, like NAR or eriodictyol, to flavones, dihydroflavonols and flavonols. The expression of flavone synthase I was demonstrated for the first time to occur in a plant taxon outside of Apiaceae [PMID 21353683].

Steps:
1. 3 H+ + (E)-4-coumaroyl-CoA + 3 malonyl-CoA => naringenin chalcone + 3 CO2 + 4 coenzyme A (EC 2.3.1.74; NARINGENIN-CHALCONE-SYNTHASE-RXN)
   enzyme: chalcone synthase, encoded by Zm00037ab045630, Zm00037ab113330, Zm00037ab200090, Zm00037ab223550
2. naringenin chalcone => (2S)-naringenin (EC 5.5.1.6; APIGNAR-RXN)
   enzyme: chalcone isomerase, encoded by Zm00037ab062670, Zm00037ab107290, Zm00037ab164690, Zm00037ab194820, Zm00037ab214050, Zm00037ab260090, Zm00037ab377690
3. (2S)-naringenin + dioxygen + NADPH => (2S)-eriodictyol + NADP+ + H2O (EC 1.14.14.82; RXN-7652)
   no enzyme is linked to this step in the database
4. (2S)-eriodictyol + dioxygen + 2-oxoglutarate => (+)-taxifolin + CO2 + succinate (EC 1.14.11.9; RXN-7775)
   enzyme: flavanone 3-dioxygenase, encoded by Zm00037ab001660, Zm00037ab021980, Zm00037ab039170, Zm00037ab041720, Zm00037ab067230, Zm00037ab067250, Zm00037ab067560, Zm00037ab068940, Zm00037ab073190, Zm00037ab163970, Zm00037ab176960, Zm00037ab202790, Zm00037ab221210, Zm00037ab259070, Zm00037ab286050, Zm00037ab436670
5. (+)-taxifolin + 2-oxoglutarate + dioxygen => quercetin + succinate + CO2 + H2O (EC 1.14.20.6; RXN-527)
   no enzyme is linked to this step in the database
6. H+ + (2S)-eriodictyol + NADPH + dioxygen => (2S)-dihydrotricetin + NADP+ + H2O (EC 1.14.13.88; RXN-7921)
   no enzyme is linked to this step in the database
   follows step 3
7. (2S)-eriodictyol + 2-oxoglutarate + dioxygen => luteolin + succinate + CO2 + H2O (EC 1.14.11.22; RXN-7687)
   no enzyme is linked to this step in the database
   follows step 3
8. (2S)-naringenin + 2-oxoglutarate + dioxygen => (+)-dihydrokaempferol + succinate + CO2 (EC 1.14.11.9; NARINGENIN-3-DIOXYGENASE-RXN)
   enzyme: flavanone 3-dioxygenase, encoded by Zm00037ab001660, Zm00037ab021980, Zm00037ab039170, Zm00037ab041720, Zm00037ab067230, Zm00037ab067250, Zm00037ab067560, Zm00037ab068940, Zm00037ab073190, Zm00037ab163970, Zm00037ab176960, Zm00037ab202790, Zm00037ab221210, Zm00037ab259070, Zm00037ab286050, Zm00037ab436670
   follows step 2
9. (+)-dihydrokaempferol + 2-oxoglutarate + dioxygen => kaempferol + succinate + CO2 + H2O + H+ (EC 1.14.11.23; RXN1F-93)
   no enzyme is linked to this step in the database
10. (2S)-naringenin + 2-oxoglutarate + dioxygen => apigenin + succinate + CO2 + H2O + H+ (EC 1.14.11.22; RXN-7686)
   no enzyme is linked to this step in the database
   follows step 2

Genes (27): Zm00037ab045630, Zm00037ab113330, Zm00037ab200090, Zm00037ab223550, Zm00037ab062670, Zm00037ab107290, Zm00037ab164690, Zm00037ab194820, Zm00037ab214050, Zm00037ab260090, Zm00037ab377690, Zm00037ab001660, Zm00037ab021980, Zm00037ab039170, Zm00037ab041720, Zm00037ab067230, Zm00037ab067250, Zm00037ab067560, Zm00037ab068940, Zm00037ab073190, Zm00037ab163970, Zm00037ab176960, Zm00037ab202790, Zm00037ab221210, Zm00037ab259070, Zm00037ab286050, Zm00037ab436670
